Riboflavin/FAD biosynthesis in Bremerella volcania Pan97

Genome GCF_007748115.1 (Planctomycetota); 8 of 12 orthologous groups present.

- ribA, GTP cyclohydrolase II (COG0807; EC 3.5.4.25): Pan97_RS18040 (WP_144974960.1, 401 aa)
- ArfB, 2-amino-5-formylamino-6-ribosylaminopyrimidin-4-one 5'-monophosphate deformylase (COG1402; EC 3.5.1.102): Pan97_RS01730 (WP_144970177.1, 267 aa)
- RibD1, Diaminohydroxyphosphoribosylaminopyrimidine deaminase (COG0117; EC 3.5.4.26): Pan97_RS24035 (WP_196782204.1, 368 aa)
- RibD2, 5-amino-6-(5-phosphoribosylamino)uracil reductase (COG1985; EC 1.1.1.193): Pan97_RS24035 (WP_196782204.1, 368 aa)
- RibB, 3,4-dihydroxy-2-butanone 4-phosphate synthase (COG0108; EC 4.1.99.12): Pan97_RS18040 (WP_144974960.1, 401 aa)
- RibE, 6,7-dimethyl-8-ribityllumazine synthase (COG0054; EC 2.5.1.78): Pan97_RS06520 (WP_144978189.1, 157 aa)
- RibC, Riboflavin synthase (COG0307; EC 2.5.1.9): Pan97_RS09640 (WP_144971985.1, 196 aa)
- RibF1, FAD synthase (COG0196; EC 2.7.7.2): Pan97_RS08715 (WP_144971706.1, 316 aa)
Not found in this genome: gch3 (COG2429), RibCA (COG1731), RifK (COG1339), RibL (COG0615)
